# Chromatin organisation > nucleosome remodeling > ETL1 chromatin remodeling complex > ATPase component Etl1

Organism: Tripterygium wilfordii
Source: MapMan bin assignment (PLAZA 5.0)

Genes assigned to this bin (1):
- TWI53G0264

Identifier: 12.4.6.1
Parent bin: Chromatin organisation > nucleosome remodeling > ETL1 chromatin remodeling complex
